EMBL GEMs Micromonospora pallida DSM 43817: Lipopolysaccharide Biosynthesis / Recycling
Organism: Micromonospora pallida DSM 43817
29 reactions and 11 genes.
The model file names no subsystems; reactions are grouped by the subsystem or pathway that their identifiers have in BiGG, VMH, KEGG or MetaCyc, so a group may be only a fragment of its pathway.

1. 3-deoxy -D-manno-octulosonic -acid 8-phosphate synthase (KDOPS), EC 2.5.1.55
   D-Arabinose 5-phosphate + H2O + Phosphoenolpyruvate -> 3-Deoxy-D-manno-octulosonate 8-phosphate + Phosphate  (cytosol)

2. 3-deoxy-manno-octulosonate-8-phosphatase (KDOPP), EC 3.1.3.45
   H2O + 3-Deoxy-D-manno-octulosonate 8-phosphate -> 3-Deoxy-D-manno-2-octulosonate + Phosphate  (cytosol)

3. 3-deoxy-manno-octulosonate cytidylyltransferase (KDOCT2), EC 2.7.7.38
   CTP + 3-Deoxy-D-manno-2-octulosonate -> CMP-3-deoxy-D-manno-octulosonate + Diphosphate  (cytosol)

4. 3-deoxy-D-manno-octulosonic acid transferase (MOAT), EC 2.4.99.12
   CMP-3-deoxy-D-manno-octulosonate + 2,3,2'3'-Tetrakis(beta-hydroxymyristoyl)-D-glucosaminyl-1,6-beta-D-glucosamine 1,4'-bisphosphate -> CMP + H+ + KDO-lipid IV(A)  (cytosol)

5. 3-deoxy-D-manno-octulosonic acid transferase (MOAT2), EC 2.4.99.13
   CMP-3-deoxy-D-manno-octulosonate + KDO-lipid IV(A) -> CMP + H+ + KDO(2)-lipid IV(A)  (cytosol)

6. Endotoxin Synthesis (lauroyl transferase) (EDTXS1), EC 2.3.1.241
   Dodecanoyl-ACP (n-C12:0ACP) + KDO(2)-lipid IV(A) -> Acyl carrier protein + KDO(2)-lipid IV(A) with laurate  (cytosol)

7. UDP-N-acetylglucosamine acyltransferase (UAGAAT), EC 2.3.1.129
   (R)-3-Hydroxytetradecanoyl-[acyl-carrier protein] + UDP-N-acetyl-D-glucosamine <-> Acyl carrier protein + UDP-3-O-(3-hydroxytetradecanoyl)-N-acetylglucosamine  (cytosol)

8. UDP-3-O-acetylglucosamine deacetylase (UHGADA), EC 3.5.1.108
   H2O + UDP-3-O-(3-hydroxytetradecanoyl)-N-acetylglucosamine -> Acetate + UDP-3-O-(3-hydroxytetradecanoyl)-D-glucosamine  (cytosol)

9. UDP-3-O-(3-hydroxymyristoyl)glucosamine acyltransferase (U23GAAT), EC 2.3.1.191
   (R)-3-Hydroxytetradecanoyl-[acyl-carrier protein] + UDP-3-O-(3-hydroxytetradecanoyl)-D-glucosamine -> Acyl carrier protein + H+ + UDP-2,3-bis(3-hydroxytetradecanoyl)glucosamine  (cytosol)

10. Lipid A disaccaride synthase (LPADSS), EC 2.4.1.182
   2,3-Bis(3-hydroxytetradecanoyl)-beta-D-glucosaminyl 1-phosphate + UDP-2,3-bis(3-hydroxytetradecanoyl)glucosamine -> H+ + Lipid A Disaccharide + UDP  (cytosol)

11. Tetraacyldisaccharide 4'kinase (TDSK), EC 2.7.1.130
   ATP + Lipid A Disaccharide -> ADP + H+ + 2,3,2'3'-Tetrakis(beta-hydroxymyristoyl)-D-glucosaminyl-1,6-beta-D-glucosamine 1,4'-bisphosphate  (cytosol)

12. UDP-sugar hydrolase (USHD), EC 3.6.1.54
   H2O + UDP-2,3-bis(3-hydroxytetradecanoyl)glucosamine -> 2 H+ + 2,3-Bis(3-hydroxytetradecanoyl)-beta-D-glucosaminyl 1-phosphate + UMP  (cytosol)

13. Endotoxin Synthesis (myristoyl transferase) (EDTXS2), EC 2.3.1.243
   KDO(2)-lipid IV(A) with laurate + Myristoyl-ACP (n-C14:0ACP) -> Acyl carrier protein + KDO(2)-lipid (A)  (cytosol)

14. Heptosyltransferase I (LPS core synthesis) (HEPT1), EC 2.4
   ADP-L-glycero-D-manno-heptose + KDO(2)-lipid (A) -> ADP + H+ + Heptosyl-kdo2-lipidA  (cytosol)
   Genes: WP_091643390.1

15. Heptosyltransferase II (LPS core synthesis) (HEPT2), EC 2
   ADP-L-glycero-D-manno-heptose + Heptosyl-kdo2-lipidA -> ADP + H+ + Heptosyl-heptosyl-kdo2-lipidA  (cytosol)
   Genes: WP_091647364.1

16. Glucosyltransferase (LPS core synthesis) (glucosyl-(1->4Hep1)-heptosyl-(1->3)-heptosyl-(1->5)-kdo2-lipidA) (GLCTR4)
   Heptosyl-heptosyl-kdo2-lipidA + UDPglucose -> H+ + UDP + Glucosyl-heptosyl-heptosyl-kdo2-lipidA  (cytosol)

17. Heptosyltransferase (LPS core synthesis) (heptosyl-(1->3Hep2)-glucosyl-(1->4Hep1)-heptosyl-(1->3)-heptosyl-(1->5)-kdo2-lipidA) (HEPT5)
   ADP-L-glycero-D-manno-heptose + Glucosyl-heptosyl-heptosyl-kdo2-lipidA -> ADP + H+ + Heptosyl-glucosyl-heptosyl-heptosyl-kdo2-lipidA  (cytosol)

18. Geobacter metallireucens modelified lipid A transport via ABC system (periplasm) (GM1LIPAabcpp)
   ATP [cytosol] + H2O [cytosol] + Heptosyl-glucosyl-heptosyl-heptosyl-kdo2-lipidA [cytosol] -> ADP [cytosol] + H+ [cytosol] + Phosphate [cytosol] + Heptosyl-glucosyl-heptosyl-heptosyl-kdo2-lipidA [periplasm]
   Genes: WP_091652453.1

19. 4-amino-4-deoxy-L-arabinotransferase (LPS lipid A modification, periplasmic face of membrane)) (LA4NTGM1pp)
   Undecaprenyl phosphate-4-amino-4-deoxy-L-arabinose + Heptosyl-glucosyl-heptosyl-heptosyl-kdo2-lipidA -> Undecaprenyl phosphate + 4-Amino-4-deoxy-L-arabinose modified core oligosaccharide lipid A (G. metallireducens, variant 1)  (periplasm)

20. G. metallireducens core lipid A transport via ABC system (periplasm to extracellular) (GM1LIPAabctex)
   ATP [cytosol] + H2O [cytosol] + 4-Amino-4-deoxy-L-arabinose modified core oligosaccharide lipid A (G. metallireducens, variant 1) [periplasm] -> ADP [cytosol] + H+ [cytosol] + Phosphate [cytosol] + 4-Amino-4-deoxy-L-arabinose modified core oligosaccharide lipid A (G. metallireducens, variant 1) [extracellular space]

21. Undecaprenyl phosphate transport (cytoplasm to periplasm) (UDCPPtppi)
   Undecaprenyl phosphate [periplasm] -> Undecaprenyl phosphate [cytosol]

22. Sedoheptulose 7-phosphate isomerase (S7PI), EC 5.3.1.28
   Sedoheptulose 7-phosphate -> D-Glycero-D-manno-heptose 7-phosphate  (cytosol)
   Genes: WP_091639747.1 or WP_091644482.1 or WP_091653482.1 or WP_091654385.1

23. D-glycero-D-manno-heptose 7-phosphate kinase (GMHEPK)
   ATP + D-Glycero-D-manno-heptose 7-phosphate -> ADP + D-Glycero-D-manno-heptose 1,7-bisphosphate + H+  (cytosol)
   Genes: WP_091645018.1

24. D-glycero-D-manno-heptose 1,7-bisphosphate phosphatase (GMHEPPA)
   D-Glycero-D-manno-heptose 1,7-bisphosphate + H2O -> D-Glycero-D-manno-heptose 1-phosphate + Phosphate  (cytosol)
   Genes: WP_091653484.1

25. D-glycero-D-manno-hepose 1-phosphate adenyltransferase (GMHEPAT), EC 2.7.7.70
   ATP + D-Glycero-D-manno-heptose 1-phosphate + H+ -> ADP-D-glycero-D-manno-heptose + Diphosphate  (cytosol)
   Genes: WP_091645018.1

26. ADP-D-glycero-D-manno-heptose epimerase (AGMHE), EC 5.1.3.20
   ADP-D-glycero-D-manno-heptose -> ADP-L-glycero-D-manno-heptose  (cytosol)

27. UDP-glucuronate C-4'' decarboxylase (UDPGDC), EC 1.1.1.305
   NAD+ + UDP-D-glucuronate -> CO2 + NADH + UDP-4-keto-pyranose  (cytosol)

28. UDP-4''-ketopentose:UDP-4-amino-4-deoxy-L-arabinose aminotransferase (UDPKAAT), EC 2.6.1.87
   L-Glutamate + UDP-4-keto-pyranose <-> 2-Oxoglutarate + Uridine 5''-diphospho-{beta}-4-deoxy-4-amino-L-arabinose  (cytosol)
   Genes: WP_091645290.1 or WP_091653567.1

29. Transport (cytoplasm to periplasm) (ULA4Ntppi)
   Undecaprenyl phosphate-4-amino-4-deoxy-L-arabinose [cytosol] -> Undecaprenyl phosphate-4-amino-4-deoxy-L-arabinose [periplasm]